Protein homeostasis > ubiquitin-proteasome system > ubiquitin-fold protein conjugation > ubiquitin conjugation (ubiquitylation) > ubiquitin-ligase E3 activities > RING-domain E3 ligase activities > E3 ubiquitin ligase (PIR)
Arabidopsis thaliana, MapMan bin assignment (MapMan store resource 532)

Identifier: 19.2.2.1.4.3.7
Parent bin: Protein homeostasis > ubiquitin-proteasome system > ubiquitin-fold protein conjugation > ubiquitin conjugation (ubiquitylation) > ubiquitin-ligase E3 activities > RING-domain E3 ligase activities

Genes assigned to this bin (4):
AT1G03365, AT1G32530, AT2G35330, AT4G03000
